One subsystem of pAo_NRRL_5592 (panAsp-GEM), a genome-scale metabolic model of Aspergillus oryzae: 29 reactions and 40 genes.

1. NADP-dependent isocitrate dehydrogenase, EC 1.1.1.42
   isocitrate + NADP(+) → 2-oxoglutarate + CO2 + NADPH  (cytoplasm)
   Genes: cluster_458

2. NADP-dependent isocitrate dehydrogenase, EC 1.1.1.42
   NADP(+) + isocitrate → 2-oxoglutarate + CO2 + NADPH  (peroxisome)
   Genes: cluster_458

3. Fumarate reductase (flavoprotein subunit), EC 1.3.99.1
   fumarate [cytoplasm] + FADH2 [mitochondrion] → succinate [cytoplasm] + FAD [mitochondrion]
   Genes: cluster_7529

4. NAD-dependent malate dehydrogenase, EC 1.1.1.37
   (S)-malate + NAD(+) ⇌ NADH + oxaloacetate  (cytoplasm)
   Genes: cluster_5222

5. Citrate lyase, EC 4.1.3.6
   citrate ⇌ acetate + oxaloacetate  (cytoplasm)
   Genes: cluster_12801

6. Carboxyphosphonoenolpyruvate phosphonomutase, EC 3.7.1.1
   H2O + oxaloacetate → acetate + oxalate  (cytoplasm)
   Genes: cluster_11536 or cluster_14180

7. Oxalate decarboxylase, EC 4.1.1.2
   oxalate → CO2 + formate  (cytoplasm)
   Genes: cluster_10497 or cluster_8941

8. ATP citrate synthase, EC 2.3.3.8
   ATP + citrate + CoA → acetyl-CoA + ADP + oxaloacetate + phosphate  (cytoplasm)
   Genes: cluster_8633 and cluster_4400

9. Isocitrate lyase, EC 4.1.3.1
   isocitrate → glyoxylate + succinate  (peroxisome)
   Genes: cluster_7327

10. Malate synthase, EC 2.3.3.9
   acetyl-CoA + glyoxylate + H2O → CoA + (S)-malate  (peroxisome)
   Genes: cluster_7234

11. Glycolaldehyde dehydrogenase, EC 1.2.1.21
   glycoaldehyde + H2O + NAD(+) ⇌ glycolate + NADH  (peroxisome)

12. Glyoxylate reductase, EC 1.1.1.79
   NADP(+) + glycolate → glyoxylate + NADPH  (peroxisome)
   Genes: cluster_12516 or cluster_5626

13. Glycolate oxidase, EC 1.1.3.15
   glycolate + oxygen → hydrogen peroxide + glyoxylate  (peroxisome)
   Genes: cluster_11048 or cluster_11090 or cluster_1593 or cluster_3265

14. Hydroxypyruvate reductase, EC 1.1.1.29
   D-glycerate + NAD(+) ⇌ 3-hydroxypyruvate + NADH  (peroxisome)
   Genes: cluster_5626

15. Tartrate dehydrogenase, EC 1.1.1.93
   NAD(+) + tartrate + hydrogen ⇌ NADH + 2-hydroxy-3-oxosuccinic acid  (cytoplasm)
   Genes: cluster_1649 or cluster_7107

16. Oxaloglycolate reductase (decarboxylating), EC 1.1.1.92
   NAD(+) + 2-hydroxy-3-oxosuccinic acid + 4 hydrogen → CO2 + D-glycerate + NADH  (cytoplasm)

17. Citrate synthase, EC 2.3.3.1
   acetyl-CoA + H2O + oxaloacetate ⇌ citrate + CoA  (mitochondrion)
   Genes: cluster_5097 or cluster_708 or cluster_8046

18. Aconitate hydratase, EC 4.2.1.3
   citrate ⇌ cis-aconitate + H2O  (mitochondrion)

19. Aconitate hydratase, EC 4.2.1.3
   cis-aconitate + H2O ⇌ isocitrate  (mitochondrion)

20. NAD-dependent isocitrate dehydrogenase, EC 1.1.1.41
   isocitrate + NAD(+) → 2-oxoglutarate + CO2 + NADH  (mitochondrion)
   Genes: cluster_9362 and cluster_11077

21. Dihydrolipoamide S-succinyltransferase complex, EC 1.2.4.2, 2.3.1.61, 1.8.1.4
   2-oxoglutarate + CoA + NAD(+) → CO2 + NADH + succinyl-CoA  (mitochondrion)
   Genes: cluster_2012 and cluster_1135 and cluster_1135 and cluster_1135 and cluster_1135 and cluster_7913 and cluster_7274

22. Succinyl-CoA alpha-ketoacid-CoA transferase, EC 2.8.3.5
   acetoacetate + succinyl-CoA → acetoacetyl-CoA + succinate  (mitochondrion)
   Genes: cluster_1491 or cluster_372

23. Succinate-CoA ligase (GDP-forming), EC 6.2.1.4
   GDP + phosphate + succinyl-CoA ⇌ CoA + GTP + succinate  (mitochondrion)
   Genes: cluster_12525

24. Succinate-CoA ligase (ADP-forming), EC 6.2.1.5
   ADP + phosphate + succinyl-CoA ⇌ ATP + CoA + succinate  (mitochondrion)
   Genes: cluster_10521 and cluster_2958 and cluster_8485

25. Succinate dehydrogenase (flavoprotein subunit), EC 1.3.5.1
   ubiquinone + succinate ⇌ fumarate + ubiquinol  (mitochondrion)
   Genes: cluster_13582 and cluster_2109 and cluster_14750

26. Fumarate reductase (flavoprotein subunit), EC 1.3.99.1
   FADH2 + fumarate → FAD + succinate  (mitochondrion)
   Genes: cluster_5442

27. Fumarate hydratase, EC 4.2.1.2
   fumarate + H2O ⇌ (S)-malate  (mitochondrion)
   Genes: cluster_6396

28. NAD-dependent malate dehydrogenase, EC 1.1.1.37
   (S)-malate + NAD(+) ⇌ NADH + oxaloacetate  (mitochondrion)
   Genes: cluster_5222

29. NADP-dependent isocitrate dehydrogenase, EC 1.1.1.42
   isocitrate + NADP(+) → 2-oxoglutarate + CO2 + NADPH  (mitochondrion)
   Genes: cluster_458

Genes: cluster_5097, cluster_708, cluster_8046, cluster_9362, cluster_11077, cluster_458, cluster_2012, cluster_1135, cluster_7913, cluster_7274, cluster_1491, cluster_372, cluster_12525, cluster_10521, cluster_2958, cluster_8485, cluster_13582, cluster_2109, cluster_14750, cluster_7529, cluster_5442, cluster_6396, cluster_5222, cluster_12801, cluster_8633, cluster_4400, cluster_7234, cluster_7327, cluster_11536, cluster_14180, cluster_10497, cluster_8941, cluster_12516, cluster_5626, cluster_11048, cluster_11090, cluster_1593, cluster_3265, cluster_1649, cluster_7107

Subsystem: Tricarboxylic acid cycle and glyoxylate/dicarboxylate metabolism